Isopentenyl diphosphate biosynthesis via DXP pathway in Oecophyllibacter saccharovorans

Class: Isoprenoid biosynthesis. Proteins placed by automatic annotation (unreviewed entries).

Sub-pathway: isopentenyl diphosphate from 1-deoxy-D-xylulose 5-phosphate
Step 1 of 6: 1-deoxy-D-xylulose-5-phosphate reductoisomerase (EC 1.1.1.267). Genes: dxr (E3202_00110, A0A506UQ53)
  2-C-methyl-D-erythritol 4-phosphate + NADP(+) = 1-deoxy-D-xylulose 5-phosphate + NADPH + H(+) [RHEA:13717]
Step 3 of 6: 4-(cytidine 5'-diphospho)-2-C-methyl-D-erythritol kinase (EC 2.7.1.148). Genes: ispE (E3202_03450, A0A506US86)
  4-CDP-2-C-methyl-D-erythritol + ATP = 4-CDP-2-C-methyl-D-erythritol 2-phosphate + ADP + H(+) [RHEA:18437]
Step 4 of 6: 2-C-methyl-D-erythritol 2,4-cyclodiphosphate synthase (EC 4.6.1.12); 2-C-methyl-D-erythritol 4-phosphate cytidylyltransferase (EC 2.7.7.60). Genes: ispF (E3202_07515, A0A506ULW0)
  4-CDP-2-C-methyl-D-erythritol 2-phosphate = 2-C-methyl-D-erythritol 2,4-cyclic diphosphate + CMP [RHEA:23864]
  2-C-methyl-D-erythritol 4-phosphate + CTP + H(+) = 4-CDP-2-C-methyl-D-erythritol + diphosphate [RHEA:13429]
Step 5 of 6: (E)-4-hydroxy-3-methylbut-2-enyl-diphosphate synthase (flavodoxin) (EC 1.17.7.3). Genes: ispG (E3202_01955, A0A506UQV6)
  (2E)-4-hydroxy-3-methylbut-2-enyl diphosphate + oxidized [flavodoxin] + H2O + 2 H(+) = 2-C-methyl-D-erythritol 2,4-cyclic diphosphate + reduced [flavodoxin] [RHEA:43604]
Step 6 of 6: 4-hydroxy-3-methylbut-2-enyl diphosphate reductase (EC 1.17.7.4). Genes: ispH (E3202_02540, A0A506UR44)
  dimethylallyl diphosphate + 2 oxidized [2Fe-2S]-[ferredoxin] + H2O = (2E)-4-hydroxy-3-methylbut-2-enyl diphosphate + 2 reduced [2Fe-2S]-[ferredoxin] + 2 H(+) [RHEA:24825]
  isopentenyl diphosphate + 2 oxidized [2Fe-2S]-[ferredoxin] + H2O = (2E)-4-hydroxy-3-methylbut-2-enyl diphosphate + 2 reduced [2Fe-2S]-[ferredoxin] + 2 H(+) [RHEA:24488]
